Organism: Pyrus bretschneideri
Source: PlantRegMap
Method: promoter motif matches that lie in conserved elements or pass the FunTFBS conservation filter

Targets with a motif in a conserved element (31):
Pbr003605.1, Pbr027985.1, Pbr031946.1, Pbr016259.1, Pbr015939.1, Pbr004276.1, Pbr013089.1, Pbr009806.1, Pbr015143.1, Pbr000404.1, Pbr029084.1, Pbr037107.1, Pbr001917.3, Pbr036885.1, Pbr011420.1, Pbr032245.1, Pbr030819.1, Pbr042280.1, Pbr005697.1, Pbr000492.1, Pbr007343.1, Pbr029594.2, Pbr012209.1, Pbr036771.1, Pbr035261.1,
Pbr035962.1, Pbr008238.1, Pbr037112.1, Pbr012358.1, Pbr028357.1, Pbr032492.1

Regulon: Pbr001148.1 targets
